Membrane Metabolism in Hoyosella subflava DQS3 9A1
Subsystem of EMBL GEMs Hoyosella subflava DQS3 9A1, a genome-scale metabolic model of Hoyosella subflava DQS3 9A1. It holds 10 reactions and 4 genes.
The model file names no subsystems; reactions are grouped by the subsystem or pathway that their identifiers have in BiGG, VMH, KEGG or MetaCyc, so a group may be only a fragment of its pathway.

- 3 H+ + (S)-Methylmalonyl-CoA + 2 NADPH + Arachidic acid -> CO2 + CoA + H2O + 2 NADP+ + Methyl behenic acid in the cytosol. FASm220, encoded by WP_013807528.1.
- 3 H+ + (S)-Methylmalonyl-CoA + 2 NADPH + Methyl behenic acid -> CO2 + CoA + H2O + 2 NADP+ + Dimethyl lignoceric acid in the cytosol. FASm240, encoded by WP_013807528.1.
- 3 H+ + (S)-Methylmalonyl-CoA + 2 NADPH + Dimethyl lignoceric acid -> CO2 + CoA + H2O + 2 NADP+ + Tri-methyl hexacosanoate in the cytosol. FASm260, encoded by WP_013807528.1.
- 3 H+ + (S)-Methylmalonyl-CoA + 2 NADPH + Tri-methyl hexacosanoate -> CO2 + CoA + H2O + 2 NADP+ + Tetra-methyl octacosanoate in the cytosol. FASm280, encoded by WP_013807528.1.
- 2 H+ + 2 Tetra-methyl octacosanoate + Phthiocerol A -> 2 H2O + Phthiocerol dimycocerosate A (Mtb) in the cytosol. PDIMAS, encoded by WP_013808278.1.
- Acyl carrier protein + Arachidyl coenzyme A <-> CoA + Eicosanoyl-ACP (n-C20:0) in the cytosol. ARACHTA, no gene assigned.
- 14 H+ + 2 Malonyl-CoA + 2 (S)-Methylmalonyl-CoA + 10 NADPH + Eicosanoyl-ACP (n-C20:0) -> 2 CO2 + 4 CoA + 5 H2O + 10 NADP+ + Phthiocerol precursor bound ACP in the cytosol. PREPTHS, encoded by WP_013806970.1 and WP_013807528.1.
- H2O + Phthiocerol precursor bound ACP -> Acyl carrier protein + H+ + Phthiocerol precursor in the cytosol. PREPHACPH, encoded by WP_013808778.1.
- H+ + Phthiocerol precursor -> CO2 + Phthiodolone in the cytosol. PHTHDLS, no gene assigned.
- S-Adenosyl-L-methionine + NADPH + Phthiodolone -> S-Adenosyl-L-homocysteine + NADP+ + Phthiocerol A in the cytosol. PHTHS, no gene assigned.

Genes: WP_013807528.1, WP_013808278.1, WP_013808778.1, WP_013806970.1